Poly-(R)-3-hydroxybutanoate biosynthesis in Priestia aryabhattai

Class: Biopolymer metabolism. Proteins placed by automatic annotation (unreviewed entries).

Member. Genes: HNP21_002597 (A0A7W3NAQ7)
  (3R)-3-hydroxybutanoyl-CoA + [(3R)-hydroxybutanoate](n) = [(3R)-hydroxybutanoate](n+1) + CoA [RHEA:15405]
